Citrate cycle (TCA cycle) - Neisseria lisongii
KEGG pathway nls00020
Organism: Neisseria lisongii (Prokaryotes > Bacteria > Betaproteobacteria > Neisseria)
The steps and any description are KEGG's general ones. This genome's genes are matched to them by orthology.
Class: Metabolism > Carbohydrate metabolism

The citrate cycle (TCA cycle, Krebs cycle) is an important aerobic pathway for the final steps of the oxidation of carbohydrates and fatty acids. The cycle starts with acetyl-CoA, the activated form of acetate, derived from glycolysis and pyruvate oxidation for carbohydrates and from beta oxidation of fatty acids. The two-carbon acetyl group in acetyl-CoA is transferred to the four-carbon compound of oxaloacetate to form the six-carbon compound of citrate. In a series of reactions two carbons in citrate are oxidized to CO2 and the reaction pathway supplies NADH for use in the oxidative phosphorylation and other metabolic processes. The pathway also supplies important precursor metabolites including 2-oxoglutarate. At the end of the cycle the remaining four-carbon part is transformed back to oxaloacetate. According to the genome sequence data, many organisms seem to lack genes for the full cycle, but contain genes for specific segments.

Citrate cycle (TCA cycle, Krebs cycle) (module M00009, complete in this genome)
1. Acetyl-CoA + Oxaloacetate <=> Citrate. Citrate + CoA <=> Acetyl-CoA + H2O + Oxaloacetate (R00351, EC 2.3.3.1). Catalysed by citrate synthase: gltA (PJU73_05820).
2. Citrate <=> Isocitrate. Citrate <=> cis-Aconitate + H2O (R01325, EC 4.2.1.3). Catalysed by aconitate hydratase 2 / 2-methylisocitrate dehydratase: acnB (PJU73_04940). Then: Isocitrate <=> cis-Aconitate + H2O (R01900, EC 4.2.1.3). Catalysed by aconitate hydratase 2 / 2-methylisocitrate dehydratase: acnB. Alternatively: Citrate <=> Isocitrate (R01324, EC 4.2.1.3). Catalysed by aconitate hydratase 2 / 2-methylisocitrate dehydratase: acnB.
3. Isocitrate => 2-Oxoglutarate. Isocitrate + NADP+ <=> Oxalosuccinate + NADPH + H+ (R01899, EC 1.1.1.42). Catalysed by isocitrate dehydrogenase: PJU73_05990. Then: Oxalosuccinate <=> 2-Oxoglutarate + CO2 (R00268, EC 1.1.1.42). Catalysed by isocitrate dehydrogenase: PJU73_05990. Alternatively: Isocitrate + NADP+ <=> 2-Oxoglutarate + CO2 + NADPH + H+ (R00267, EC 1.1.1.42). Catalysed by isocitrate dehydrogenase: PJU73_05990.
4. 2-Oxoglutarate + Enzyme N6-(lipoyl)lysine => [Dihydrolipoyllysine-residue succinyltransferase] S-succinyldihydrolipoyllysine. 2-Oxoglutarate + Thiamin diphosphate <=> 3-Carboxy-1-hydroxypropyl-ThPP + CO2 (R00621, EC 1.2.4.2). Catalysed by 2-oxoglutarate dehydrogenase E1 component: PJU73_05815. Then: 3-Carboxy-1-hydroxypropyl-ThPP + Enzyme N6-(lipoyl)lysine <=> [Dihydrolipoyllysine-residue succinyltransferase] S-succinyldihydrolipoyllysine + Thiamin diphosphate (R03316, EC 1.2.4.2). Catalysed by 2-oxoglutarate dehydrogenase E1 component: PJU73_05815. Alternatively: 2-Oxoglutarate + Enzyme N6-(lipoyl)lysine <=> [Dihydrolipoyllysine-residue succinyltransferase] S-succinyldihydrolipoyllysine + CO2 (R01700, EC 1.2.4.2). Catalysed by 2-oxoglutarate dehydrogenase E1 component: PJU73_05815.
5. [Dihydrolipoyllysine-residue succinyltransferase] S-succinyldihydrolipoyllysine <=> Succinyl-CoA + Enzyme N6-(dihydrolipoyl)lysine. Succinyl-CoA + Enzyme N6-(dihydrolipoyl)lysine <=> CoA + [Dihydrolipoyllysine-residue succinyltransferase] S-succinyldihydrolipoyllysine (R02570, EC 2.3.1.61). Catalysed by 2-oxoglutarate dehydrogenase E2 component (dihydrolipoamide succinyltransferase): odhB (PJU73_05810).
6. Enzyme N6-(dihydrolipoyl)lysine <=> Enzyme N6-(lipoyl)lysine. Enzyme N6-(dihydrolipoyl)lysine + NAD+ <=> Enzyme N6-(lipoyl)lysine + NADH + H+ (R07618, EC 1.8.1.4). Catalysed by dihydrolipoyl dehydrogenase: lpdA (PJU73_05805), lpdA (PJU73_03300), PJU73_04865.
7. Succinyl-CoA <=> Succinate. Succinyl-CoA + Acetate <=> Acetyl-CoA + Succinate (R10343, EC 2.8.3.18). Catalysed by succinyl-CoA:acetate CoA-transferase: PJU73_05680.
8. Succinate <=> Fumarate. Quinone + Succinate <=> Hydroquinone + Fumarate (R02164, EC 1.3.5.1). Catalysed by succinate dehydrogenase flavoprotein subunit: sdhA (PJU73_05835); succinate dehydrogenase iron-sulfur subunit: PJU73_05830; succinate dehydrogenase cytochrome b subunit: sdhC (PJU73_05845); succinate dehydrogenase membrane anchor subunit: sdhD (PJU73_05840).
9. Fumarate <=> (S)-Malate. (S)-Malate <=> Fumarate + H2O (R01082, EC 4.2.1.2). Catalysed by fumarate hydratase, class I: PJU73_04720.
10. (S)-Malate => Oxaloacetate. (S)-Malate + NAD+ <=> Oxaloacetate + NADH + H+ (R00342, EC 1.1.1.37). Catalysed by malate dehydrogenase: PJU73_01585. Alternatively: (S)-Malate + Quinone <=> Oxaloacetate + Hydroquinone (R00361, EC 1.1.5.4). Catalysed by malate dehydrogenase (quinone): PJU73_07700.

Pyruvate oxidation, pyruvate => acetyl-CoA (module M00307, complete in this genome)
1. Pyruvate + Thiamin diphosphate => 2-(alpha-Hydroxyethyl)thiamine diphosphate. Pyruvate + Thiamin diphosphate <=> 2-(alpha-Hydroxyethyl)thiamine diphosphate + CO2 (R00014, EC 1.2.4.1). Catalysed by pyruvate dehydrogenase E1 component: aceE (PJU73_03290).
2. 2-(alpha-Hydroxyethyl)thiamine diphosphate + Enzyme N6-(lipoyl)lysine <=> [Dihydrolipoyllysine-residue acetyltransferase] S-acetyldihydrolipoyllysine + Thiamin diphosphate (R03270, EC 1.2.4.1). Catalysed by pyruvate dehydrogenase E1 component: aceE.
3. [Dihydrolipoyllysine-residue acetyltransferase] S-acetyldihydrolipoyllysine <=> Acetyl-CoA + Enzyme N6-(dihydrolipoyl)lysine. Acetyl-CoA + Enzyme N6-(dihydrolipoyl)lysine <=> CoA + [Dihydrolipoyllysine-residue acetyltransferase] S-acetyldihydrolipoyllysine (R02569, EC 2.3.1.12). Catalysed by pyruvate dehydrogenase E2 component (dihydrolipoyllysine-residue acetyltransferase): aceF (PJU73_03295).
Alternative to steps 1-3: Pyruvate => Acetyl-CoA. Pyruvate + CoA + NAD+ <=> Acetyl-CoA + CO2 + NADH + H+ (R00209, EC 1.2.1.104). Catalysed by pyruvate dehydrogenase E1 component: aceE; dihydrolipoyl dehydrogenase: lpdA, PJU73_04865; pyruvate dehydrogenase E2 component (dihydrolipoyllysine-residue acetyltransferase): aceF.
4. Enzyme N6-(dihydrolipoyl)lysine <=> Enzyme N6-(lipoyl)lysine. Reaction R07618 (lpdA, PJU73_04865), as in step 6 of module M00009.

Modules complete in this genome
Citrate cycle, first carbon oxidation, oxaloacetate => 2-oxoglutarate (M00010)
Citrate cycle, second carbon oxidation, 2-oxoglutarate => oxaloacetate (M00011)
Citrate cycle (TCA cycle, Krebs cycle) (M00009)
Pyruvate oxidation, pyruvate => acetyl-CoA (M00307)
Methylcitrate cycle (M00982)
